Multi-process regulation > Programmed Cell Death (PCD) system > vacuole-mediated cell death
Lonicera japonica, MapMan bin assignment (PLAZA 5.0)

Identifier: 27.2.4
Parent bin: Multi-process regulation > Programmed Cell Death (PCD) system
Child terms with annotated genes: Multi-process regulation > Programmed Cell Death (PCD) system > vacuole-mediated cell death > cysteine proteinase (VPE) (3); Multi-process regulation > Programmed Cell Death (PCD) system > vacuole-mediated cell death > metacaspase-like regulator (MCP1) (6); Multi-process regulation > Programmed Cell Death (PCD) system > vacuole-mediated cell death > metacaspase-like regulator (MCP2) (2); Multi-process regulation > Programmed Cell Death (PCD) system > vacuole-mediated cell death > cysteine protease (XCP) (2)

Multi-process regulation > Programmed Cell Death (PCD) system > vacuole-mediated cell death > cysteine proteinase (VPE) (3):
Lj7A282G46, Lj8C556T4, Lj2A210T53

Multi-process regulation > Programmed Cell Death (PCD) system > vacuole-mediated cell death > metacaspase-like regulator (MCP1) (6):
- Lj5A238T43
- Lj9A551T49
- Lj5A237T52
- Lj1A971T65
- Lj5A237T51
- Lj5A238T41

Multi-process regulation > Programmed Cell Death (PCD) system > vacuole-mediated cell death > metacaspase-like regulator (MCP2) (2):
Lj2C7T6 Lj4A828T49

Multi-process regulation > Programmed Cell Death (PCD) system > vacuole-mediated cell death > cysteine protease (XCP) (2):
Lj4A5T47, Lj4C811T11
